LARP7: predicted functional interactions
Reactome functional interaction network. Organism: Homo sapiens.

LARP7 has a predicted functional interaction (classifier score) with BCAS2 (0.93), BRD2 (0.89), CCNT1 (0.91), CCNT2 (0.90), CDK12 (0.92), CDK9 (0.93), CPSF6 (0.98), CTR9 (0.91), DDX23 (0.91), DDX46 (0.93), DHX15 (0.97), DUS3L (0.91), EFTUD2 (0.93), EIF4A3 (0.92), EXOSC6 (0.88), GATAD2B (0.89), GEMIN5 (0.89), GRSF1 (0.92), HEXIM1 (0.95), HEXIM2 (0.97), HNRNPA1L2 (0.92), HNRNPA3 (0.96), HNRNPDL (0.92), HNRNPF (0.96), HNRNPK (0.93), HNRNPL (0.93), HNRNPM (0.96), HNRNPR (0.96), HTATSF1 (0.94), JMJD6 (0.91), LSM8 (0.91), LUC7L3 (0.96), LYAR (0.89), MBD3 (0.89), MEPCE (0.94), METTL16 (0.93), MTA2 (0.89), NCBP2 (0.94), NELFA (0.89), PABPN1 (0.92), PCBP3 (0.91), PDCD11 (0.91), POP4 (0.97), POP7 (0.91), PRPF3 (0.91), PRPF31 (0.91), PRPF4 (0.91), PUF60 (0.95), RBM23 (0.93), RBM28 (0.96), RBM39 (0.95), RBM8A (0.92), RBMS1 (0.93), RBMX (0.92), RNPC3 (0.89), SART3 (0.94), SF3B1 (0.96), SF3B2 (0.94), SF3B4 (0.95), SF3B5 (0.91), SF3B6 (0.96), SFPQ (0.92), SNRNP40 (0.95), SNRPA (0.97), SNRPA1 (0.91), SNRPB2 (0.96), SNRPN (0.91), SNW1 (0.92), SRSF1 (0.93), SRSF2 (0.93), SRSF3 (0.92), SRSF4 (0.92), SRSF5 (0.92), SRSF6 (0.92), SRSF8 (0.91), SSB (0.97), THOC5 (0.89), THRAP3 (0.89), TRA2A (0.96), TRA2B (0.92), TSEN34 (0.91), U2AF1 (0.92), U2SURP (0.96), WBP4 (0.89), YTHDC1 (0.90), ZCRB1 (0.95).